Organism: Podargus strigoides. Proteins placed by automatic annotation (unreviewed entries).

Sub-pathway: 5-aminolevulinate from glycine
Step 1 of 1: 5-aminolevulinate synthase (EC 2.3.1.37). Genes: Alas1 (PODSTR_R12803, A0A7L4GD70)
  succinyl-CoA + glycine + H(+) = 5-aminolevulinate + CO2 + CoA [RHEA:12921]

Sub-pathway: coproporphyrinogen-III from 5-aminolevulinate
Step 1 of 4: porphobilinogen synthase (EC 4.2.1.24). Genes: Alad (PODSTR_R09148, A0A7L4GQA8)
  2 5-aminolevulinate = porphobilinogen + 2 H2O + H(+) [RHEA:24064]
Step 3 of 4: uroporphyrinogen-III synthase (EC 4.2.1.75). Genes: Uros (PODSTR_R13751, A0A7L4H2A3)
  hydroxymethylbilane = uroporphyrinogen III + H2O [RHEA:18965]
Step 4 of 4: uroporphyrinogen decarboxylase (EC 4.1.1.37). Genes: Urod (PODSTR_R12740, A0A7L4H6K5)
  uroporphyrinogen III + 4 H(+) = coproporphyrinogen III + 4 CO2 [RHEA:19865]
  uroporphyrinogen I + 4 H(+) = coproporphyrinogen I + 4 CO2 [RHEA:31239]

Sub-pathway: protoporphyrinogen-IX from coproporphyrinogen-III (O2 route)
Step 1 of 1: coproporphyrinogen oxidase (EC 1.3.3.3). Genes: Cpox (PODSTR_R01948, A0A7L4H7V7)
  coproporphyrinogen III + O2 + 2 H(+) = protoporphyrinogen IX + 2 CO2 + 2 H2O [RHEA:18257]

Sub-pathway: protoporphyrin-IX from protoporphyrinogen-IX
Step 1 of 1: protoporphyrinogen oxidase (EC 1.3.3.4). Genes: Ppox (PODSTR_R14647, A0A7L4H7D1)
  protoporphyrinogen IX + 3 O2 = protoporphyrin IX + 3 H2O2 [RHEA:25576]

Not placed at a step:
Other members. Genes: Hmbs (PODSTR_R10577, A0A7L4HBP5)

Pathway: protoporphyrin-IX biosynthesis (porphyrin-containing compound metabolism) in Podargus strigoides.
